Organism: Pauljensenia hongkongensis. Proteins placed by automatic annotation (unreviewed entries).

Sub-pathway: D-glyceraldehyde 3-phosphate and acetaldehyde from 2-deoxy-alpha-D-ribose 1-phosphate
Step 2 of 2: deoxyribose-phosphate aldolase (EC 4.1.2.4). Genes: deoC (BH719_04125, A0A1D8B1Z5)
  2-deoxy-D-ribose 5-phosphate = D-glyceraldehyde 3-phosphate + acetaldehyde [RHEA:12821]

Pathway: 2-deoxy-D-ribose 1-phosphate degradation (carbohydrate degradation) in Pauljensenia hongkongensis.
